L-proline biosynthesis in Streptomyces auratus AGR0001

Class: Amino-acid biosynthesis. Proteins placed by automatic annotation (unreviewed entries).

Sub-pathway: L-glutamate 5-semialdehyde from L-glutamate
Step 1 of 2: glutamate 5-kinase (EC 2.7.2.11). Genes: proB (SU9_010820, A0A8B1NXW6)
  L-glutamate + ATP = L-glutamyl 5-phosphate + ADP [RHEA:14877]
Step 2 of 2: glutamate-5-semialdehyde dehydrogenase (EC 1.2.1.41). Genes: proA (SU9_010810, J1S2E3)
  L-glutamate 5-semialdehyde + phosphate + NADP(+) = L-glutamyl 5-phosphate + NADPH + H(+) [RHEA:19541]

Sub-pathway: L-proline from L-glutamate 5-semialdehyde
Step 1 of 1: pyrroline-5-carboxylate reductase (EC 1.5.1.2). Genes: proC (SU9_019510, J2K2S8)
  L-proline + NADP(+) = (S)-1-pyrroline-5-carboxylate + NADPH + 2 H(+) [RHEA:14109]
  L-proline + NAD(+) = (S)-1-pyrroline-5-carboxylate + NADH + 2 H(+) [RHEA:14105]

Not placed at a step:
Other members. Genes: rocD (SU9_021040, J1ZZ34), rocD (SU9_011430, A0A8B1NQU0), rocD (SU9_018230, A0A8B1NRP6)
